Organism: Lolium perenne
Source: MapMan bin assignment (PLAZA 5.0)

Lectin (3):
V3.Lp_chr6_0G1370, V3.Lp_chr6_0G1378, V3.Lp_chr6_0G1396

Lectin (2):
V3.Lp_chr3_0G21646, V3.Lp_chr4_0G2056

MapMan bin: Protein homeostasis > protein quality control > ER Quality Control (ERQC) machinery > calnexin/calreticulin chaperone system > CNX-CRT cycle
Identifier: 19.1.1.1.1
Parent bin: Protein homeostasis > protein quality control > ER Quality Control (ERQC) machinery > calnexin/calreticulin chaperone system
Child terms with annotated genes: Protein homeostasis > protein quality control > ER Quality Control (ERQC) machinery > calnexin/calreticulin chaperone system > CNX-CRT cycle > lectin chaperone (CNX) (3); Protein homeostasis > protein quality control > ER Quality Control (ERQC) machinery > calnexin/calreticulin chaperone system > CNX-CRT cycle > lectin chaperone (CRT) (2)
